Entner-Doudoroff pathway in Caballeronia novacaledonica

Class: Carbohydrate metabolism. Proteins placed by automatic annotation (unreviewed entries).

Member: phosphogluconate dehydratase (EC 4.2.1.12). Genes: edd (NOV72_04540, A0A2U3IAX4)
  6-phospho-D-gluconate = 2-dehydro-3-deoxy-6-phospho-D-gluconate + H2O [RHEA:17277]
